Cholesterol metabolism in Strix nigrolineata

Class: Steroid metabolism. Proteins placed by automatic annotation (unreviewed entries).

Member: galactosylceramidase (EC 3.2.1.46); glucosylceramidase (EC 3.2.1.45). Genes: Gba_2 (CICNIG_R11887, A0A7K8VNG9)
  a beta-D-galactosyl-(1<->1')-N-acylsphing-4-enine + H2O = D-galactose + an N-acylsphing-4-enine [RHEA:14297]
  cholesteryl 3-beta-D-glucoside + H2O = cholesterol + D-glucose [RHEA:11956]
  a beta-D-galactosyl-(1<->1')-N-acylsphing-4-enine + cholesterol = cholesteryl 3-beta-D-galactoside + an N-acylsphing-4-enine [RHEA:70235]
  1-(beta-D-galactosyl)-N-dodecanoylsphing-4-enine + cholesterol = cholesteryl 3-beta-D-galactoside + N-dodecanoylsphing-4-enine [RHEA:70255]
  beta-D-glucosyl-N-(9Z-octadecenoyl)-sphing-4E-enine + cholesterol = N-(9Z-octadecenoyl)-sphing-4-enine + cholesteryl 3-beta-D-glucoside [RHEA:58324]
  a beta-D-glucosyl-(1<->1')-N-acylsphing-4-enine + H2O = an N-acylsphing-4-enine + D-glucose [RHEA:13269]
  a beta-D-glucosyl-(1<->1')-N-acylsphing-4-enine + cholesterol = cholesteryl 3-beta-D-glucoside + an N-acylsphing-4-enine [RHEA:58264]
  beta-D-glucosyl-N-octanoylsphing-4E-enine + cholesterol = N-octanoylsphing-4-enine + cholesteryl 3-beta-D-glucoside [RHEA:70303]
  beta-D-glucosyl-(1<->1')-N-(15Z-tetracosenoyl)-sphing-4-enine + cholesterol = N-(15Z-tetracosenoyl)-sphing-4-enine + cholesteryl 3-beta-D-glucoside [RHEA:70315]
  a beta-D-xylosyl-(1<->1')-N-acylsphing-4-enine + cholesterol = cholesteryl 3-beta-D-xyloside + an N-acylsphing-4-enine [RHEA:70239]
  beta-D-xylosyl-(1<->1')-N-(9Z-octadecenoyl)-sphing-4-enine + cholesterol = cholesteryl 3-beta-D-xyloside + N-(9Z-octadecenoyl)-sphing-4-enine [RHEA:70251]
  beta-D-glucosyl-N-dodecanoylsphing-4-enine + cholesterol = N-dodecanoylsphing-4-enine + cholesteryl 3-beta-D-glucoside [RHEA:70307]
  beta-D-glucosyl-(1<->1)-N-octadecanoylsphing-4-enine + cholesterol = cholesteryl 3-beta-D-glucoside + N-octadecanoylsphing-4-enine [RHEA:70311]
Member: adrenodoxin-NADP(+) reductase (EC 1.18.1.6). Genes: Fdxr (CICNIG_R00626, A0A7K8VGR7)
  2 reduced [adrenodoxin] + NADP(+) + H(+) = 2 oxidized [adrenodoxin] + NADPH [RHEA:42312]
Member: galactosylceramidase (EC 3.2.1.46); glucosylceramidase (EC 3.2.1.45). Genes: Gba_4 (CICNIG_R11892, A0A7K8VQL6)
  a beta-D-glucosyl-(1<->1')-N-acylsphing-4-enine + cholesterol = cholesteryl 3-beta-D-glucoside + an N-acylsphing-4-enine [RHEA:58264]
  a beta-D-galactosyl-(1<->1')-N-acylsphing-4-enine + H2O = D-galactose + an N-acylsphing-4-enine [RHEA:14297]
  a beta-D-glucosyl-(1<->1')-N-acylsphing-4-enine + H2O = an N-acylsphing-4-enine + D-glucose [RHEA:13269]
  beta-D-glucosyl-N-(9Z-octadecenoyl)-sphing-4E-enine + cholesterol = N-(9Z-octadecenoyl)-sphing-4-enine + cholesteryl 3-beta-D-glucoside [RHEA:58324]
  cholesteryl 3-beta-D-glucoside + H2O = cholesterol + D-glucose [RHEA:11956]
  a beta-D-galactosyl-(1<->1')-N-acylsphing-4-enine + cholesterol = cholesteryl 3-beta-D-galactoside + an N-acylsphing-4-enine [RHEA:70235]
  1-(beta-D-galactosyl)-N-dodecanoylsphing-4-enine + cholesterol = cholesteryl 3-beta-D-galactoside + N-dodecanoylsphing-4-enine [RHEA:70255]
  beta-D-xylosyl-(1<->1')-N-(9Z-octadecenoyl)-sphing-4-enine + cholesterol = cholesteryl 3-beta-D-xyloside + N-(9Z-octadecenoyl)-sphing-4-enine [RHEA:70251]
  beta-D-glucosyl-N-dodecanoylsphing-4-enine + cholesterol = N-dodecanoylsphing-4-enine + cholesteryl 3-beta-D-glucoside [RHEA:70307]
  beta-D-glucosyl-N-octanoylsphing-4E-enine + cholesterol = N-octanoylsphing-4-enine + cholesteryl 3-beta-D-glucoside [RHEA:70303]
  beta-D-glucosyl-(1<->1')-N-(15Z-tetracosenoyl)-sphing-4-enine + cholesterol = N-(15Z-tetracosenoyl)-sphing-4-enine + cholesteryl 3-beta-D-glucoside [RHEA:70315]
  beta-D-glucosyl-(1<->1)-N-octadecanoylsphing-4-enine + cholesterol = cholesteryl 3-beta-D-glucoside + N-octadecanoylsphing-4-enine [RHEA:70311]
  a beta-D-xylosyl-(1<->1')-N-acylsphing-4-enine + cholesterol = cholesteryl 3-beta-D-xyloside + an N-acylsphing-4-enine [RHEA:70239]
Member: galactosylceramidase (EC 3.2.1.46); glucosylceramidase (EC 3.2.1.45). Genes: Gba_3 (CICNIG_R11891, A0A7K8VNA3)
  beta-D-glucosyl-N-(9Z-octadecenoyl)-sphing-4E-enine + cholesterol = N-(9Z-octadecenoyl)-sphing-4-enine + cholesteryl 3-beta-D-glucoside [RHEA:58324]
  a beta-D-galactosyl-(1<->1')-N-acylsphing-4-enine + cholesterol = cholesteryl 3-beta-D-galactoside + an N-acylsphing-4-enine [RHEA:70235]
  1-(beta-D-galactosyl)-N-dodecanoylsphing-4-enine + cholesterol = cholesteryl 3-beta-D-galactoside + N-dodecanoylsphing-4-enine [RHEA:70255]
  cholesteryl 3-beta-D-glucoside + H2O = cholesterol + D-glucose [RHEA:11956]
  a beta-D-glucosyl-(1<->1')-N-acylsphing-4-enine + cholesterol = cholesteryl 3-beta-D-glucoside + an N-acylsphing-4-enine [RHEA:58264]
  a beta-D-galactosyl-(1<->1')-N-acylsphing-4-enine + H2O = D-galactose + an N-acylsphing-4-enine [RHEA:14297]
  a beta-D-glucosyl-(1<->1')-N-acylsphing-4-enine + H2O = an N-acylsphing-4-enine + D-glucose [RHEA:13269]
  beta-D-xylosyl-(1<->1')-N-(9Z-octadecenoyl)-sphing-4-enine + cholesterol = cholesteryl 3-beta-D-xyloside + N-(9Z-octadecenoyl)-sphing-4-enine [RHEA:70251]
  beta-D-glucosyl-(1<->1)-N-octadecanoylsphing-4-enine + cholesterol = cholesteryl 3-beta-D-glucoside + N-octadecanoylsphing-4-enine [RHEA:70311]
  a beta-D-xylosyl-(1<->1')-N-acylsphing-4-enine + cholesterol = cholesteryl 3-beta-D-xyloside + an N-acylsphing-4-enine [RHEA:70239]
  beta-D-glucosyl-N-octanoylsphing-4E-enine + cholesterol = N-octanoylsphing-4-enine + cholesteryl 3-beta-D-glucoside [RHEA:70303]
  beta-D-glucosyl-(1<->1')-N-(15Z-tetracosenoyl)-sphing-4-enine + cholesterol = N-(15Z-tetracosenoyl)-sphing-4-enine + cholesteryl 3-beta-D-glucoside [RHEA:70315]
  beta-D-glucosyl-N-dodecanoylsphing-4-enine + cholesterol = N-dodecanoylsphing-4-enine + cholesteryl 3-beta-D-glucoside [RHEA:70307]
Member: galactosylceramidase (EC 3.2.1.46); glucosylceramidase (EC 3.2.1.45). Genes: Gba_0 (CICNIG_R11885, A0A7K8VNH9)
  beta-D-glucosyl-N-(9Z-octadecenoyl)-sphing-4E-enine + cholesterol = N-(9Z-octadecenoyl)-sphing-4-enine + cholesteryl 3-beta-D-glucoside [RHEA:58324]
  1-(beta-D-galactosyl)-N-dodecanoylsphing-4-enine + cholesterol = cholesteryl 3-beta-D-galactoside + N-dodecanoylsphing-4-enine [RHEA:70255]
  a beta-D-glucosyl-(1<->1')-N-acylsphing-4-enine + cholesterol = cholesteryl 3-beta-D-glucoside + an N-acylsphing-4-enine [RHEA:58264]
  a beta-D-galactosyl-(1<->1')-N-acylsphing-4-enine + H2O = D-galactose + an N-acylsphing-4-enine [RHEA:14297]
  a beta-D-galactosyl-(1<->1')-N-acylsphing-4-enine + cholesterol = cholesteryl 3-beta-D-galactoside + an N-acylsphing-4-enine [RHEA:70235]
  cholesteryl 3-beta-D-glucoside + H2O = cholesterol + D-glucose [RHEA:11956]
  a beta-D-glucosyl-(1<->1')-N-acylsphing-4-enine + H2O = an N-acylsphing-4-enine + D-glucose [RHEA:13269]
  beta-D-glucosyl-(1<->1)-N-octadecanoylsphing-4-enine + cholesterol = cholesteryl 3-beta-D-glucoside + N-octadecanoylsphing-4-enine [RHEA:70311]
  beta-D-glucosyl-N-dodecanoylsphing-4-enine + cholesterol = N-dodecanoylsphing-4-enine + cholesteryl 3-beta-D-glucoside [RHEA:70307]
  beta-D-xylosyl-(1<->1')-N-(9Z-octadecenoyl)-sphing-4-enine + cholesterol = cholesteryl 3-beta-D-xyloside + N-(9Z-octadecenoyl)-sphing-4-enine [RHEA:70251]
  beta-D-glucosyl-N-octanoylsphing-4E-enine + cholesterol = N-octanoylsphing-4-enine + cholesteryl 3-beta-D-glucoside [RHEA:70303]
  beta-D-glucosyl-(1<->1')-N-(15Z-tetracosenoyl)-sphing-4-enine + cholesterol = N-(15Z-tetracosenoyl)-sphing-4-enine + cholesteryl 3-beta-D-glucoside [RHEA:70315]
  a beta-D-xylosyl-(1<->1')-N-acylsphing-4-enine + cholesterol = cholesteryl 3-beta-D-xyloside + an N-acylsphing-4-enine [RHEA:70239]
Member: galactosylceramidase (EC 3.2.1.46); glucosylceramidase (EC 3.2.1.45). Genes: Gba_5 (CICNIG_R11893, A0A7K8VNJ2)
  1-(beta-D-galactosyl)-N-dodecanoylsphing-4-enine + cholesterol = cholesteryl 3-beta-D-galactoside + N-dodecanoylsphing-4-enine [RHEA:70255]
  beta-D-glucosyl-N-(9Z-octadecenoyl)-sphing-4E-enine + cholesterol = N-(9Z-octadecenoyl)-sphing-4-enine + cholesteryl 3-beta-D-glucoside [RHEA:58324]
  a beta-D-galactosyl-(1<->1')-N-acylsphing-4-enine + cholesterol = cholesteryl 3-beta-D-galactoside + an N-acylsphing-4-enine [RHEA:70235]
  cholesteryl 3-beta-D-glucoside + H2O = cholesterol + D-glucose [RHEA:11956]
  a beta-D-galactosyl-(1<->1')-N-acylsphing-4-enine + H2O = D-galactose + an N-acylsphing-4-enine [RHEA:14297]
  a beta-D-glucosyl-(1<->1')-N-acylsphing-4-enine + H2O = an N-acylsphing-4-enine + D-glucose [RHEA:13269]
  a beta-D-glucosyl-(1<->1')-N-acylsphing-4-enine + cholesterol = cholesteryl 3-beta-D-glucoside + an N-acylsphing-4-enine [RHEA:58264]
  beta-D-glucosyl-N-octanoylsphing-4E-enine + cholesterol = N-octanoylsphing-4-enine + cholesteryl 3-beta-D-glucoside [RHEA:70303]
  beta-D-glucosyl-(1<->1')-N-(15Z-tetracosenoyl)-sphing-4-enine + cholesterol = N-(15Z-tetracosenoyl)-sphing-4-enine + cholesteryl 3-beta-D-glucoside [RHEA:70315]
  beta-D-glucosyl-(1<->1)-N-octadecanoylsphing-4-enine + cholesterol = cholesteryl 3-beta-D-glucoside + N-octadecanoylsphing-4-enine [RHEA:70311]
  beta-D-xylosyl-(1<->1')-N-(9Z-octadecenoyl)-sphing-4-enine + cholesterol = cholesteryl 3-beta-D-xyloside + N-(9Z-octadecenoyl)-sphing-4-enine [RHEA:70251]
  beta-D-glucosyl-N-dodecanoylsphing-4-enine + cholesterol = N-dodecanoylsphing-4-enine + cholesteryl 3-beta-D-glucoside [RHEA:70307]
  a beta-D-xylosyl-(1<->1')-N-acylsphing-4-enine + cholesterol = cholesteryl 3-beta-D-xyloside + an N-acylsphing-4-enine [RHEA:70239]
Other members. Genes: Star_0 (CICNIG_R09465, A0A7K8V0N3), Star_1 (CICNIG_R06225, A0A7K8VGN4)
